Multi-process regulation > PEB protein-dependent signalling > regulatory protein (PEBP)
Malus domestica, MapMan bin assignment (PLAZA 5.0)

Identifier: 27.8.1
Parent bin: Multi-process regulation > PEB protein-dependent signalling

Genes assigned to this bin (8):
- MD12G1023900
- MD12G1262000
- MD03G1143000
- MD14G1021100
- MD06G1229900
- MD07G1265900
- MD01G1198400
- MD11G1163500
